Organism: Cohnella phaseoli. Proteins placed by automatic annotation (unreviewed entries).

Sub-pathway: L-lactaldehyde and glycerone phosphate from L-fucose
Step 1 of 3: L-fucose isomerase (EC 5.3.1.25). Genes: fucI (DFP98_112154, A0A3D9JSM9), fucI (DFP98_101346, A0A3D9KRQ7)
  L-fucose = L-fuculose [RHEA:17233]

Pathway: L-fucose degradation (carbohydrate degradation) in Cohnella phaseoli.
